# Riboflavin metabolism - Gordonia iterans
KEGG pathway git00740
Organism: Gordonia iterans (Prokaryotes > Bacteria > Actinomycetota > Gordonia)
Projected from a reference pathway through KEGG orthologs, so not all of it need apply to this organism.
Class: Metabolism > Metabolism of cofactors and vitamins

Riboflavin biosynthesis, plants and bacteria, GTP => riboflavin/FMN/FAD (module M00125, partly present):
(1) GTP => 2,5-Diamino-6-(5-phospho-D-ribosylamino)pyrimidin-4(3H)-one. GTP + 4 H2O <=> Formate + 2,5-Diamino-6-(5-phospho-D-ribosylamino)pyrimidin-4(3H)-one + 2 Orthophosphate (R00425, EC 3.5.4.25). Catalysed by 3,4-dihydroxy 2-butanone 4-phosphate synthase / GTP cyclohydrolase II: C6V83_10410.
(2) 2,5-Diamino-6-(5-phospho-D-ribosylamino)pyrimidin-4(3H)-one => 5-Amino-6-(5'-phosphoribosylamino)uracil. 2,5-Diamino-6-(5-phospho-D-ribosylamino)pyrimidin-4(3H)-one + H2O <=> 5-Amino-6-(5'-phosphoribosylamino)uracil + Ammonia (R03459, EC 3.5.4.26). Catalysed by diaminohydroxyphosphoribosylaminopyrimidine deaminase / 5-amino-6-(5-phosphoribosylamino)uracil reductase: ribD (C6V83_10395).
(3) 5-Amino-6-(5'-phosphoribosylamino)uracil => 5-Amino-6-(5'-phospho-D-ribitylamino)uracil. 5-Amino-6-(5'-phospho-D-ribitylamino)uracil + NADP+ <=> 5-Amino-6-(5'-phosphoribosylamino)uracil + NADPH + H+ (R03458, EC 1.1.1.193). Catalysed by diaminohydroxyphosphoribosylaminopyrimidine deaminase / 5-amino-6-(5-phosphoribosylamino)uracil reductase: ribD.
(4) 5-Amino-6-(5'-phospho-D-ribitylamino)uracil => 5-Amino-6-(1-D-ribitylamino)uracil. Reaction R07280. No gene is listed for this step.
(5) New starting compound: D-Ribulose 5-phosphate => L-3,4-Dihydroxybutan-2-one 4-phosphate. D-Ribulose 5-phosphate <=> L-3,4-Dihydroxybutan-2-one 4-phosphate + Formate (R07281, EC 4.1.99.12). Catalysed by 3,4-dihydroxy 2-butanone 4-phosphate synthase / GTP cyclohydrolase II: C6V83_10410.
(6) 5-Amino-6-(1-D-ribitylamino)uracil + L-3,4-Dihydroxybutan-2-one 4-phosphate => 6,7-Dimethyl-8-(D-ribityl)lumazine. 5-Amino-6-(1-D-ribitylamino)uracil + L-3,4-Dihydroxybutan-2-one 4-phosphate <=> 6,7-Dimethyl-8-(D-ribityl)lumazine + 2 H2O + Orthophosphate (R04457, EC 2.5.1.78). Catalysed by 6,7-dimethyl-8-ribityllumazine synthase: C6V83_10415.
(7) 6,7-Dimethyl-8-(D-ribityl)lumazine => Riboflavin. 2 6,7-Dimethyl-8-(D-ribityl)lumazine <=> Riboflavin + 5-Amino-6-(1-D-ribitylamino)uracil (R00066, EC 2.5.1.9). Catalysed by riboflavin synthase: C6V83_10405.
(8) Riboflavin => FMN. ATP + Riboflavin <=> ADP + FMN (R00549, EC 2.7.1.26). Catalysed by riboflavin kinase / FMN adenylyltransferase: C6V83_09320.
(9) FMN => FAD. ATP + FMN <=> Diphosphate + FAD (R00161, EC 2.7.7.2). Catalysed by riboflavin kinase / FMN adenylyltransferase: C6V83_09320.
